TRNA-queuosine biosynthesis in Chryseobacterium fistulae

Class: tRNA modification. Proteins placed by automatic annotation (unreviewed entries).

Member: tRNA-guanosine(34) preQ1 transglycosylase (EC 2.4.2.29). Genes: tgt (CHRY9393_00208, A0A6N4XQN0)
  7-aminomethyl-7-carbaguanine + guanosine(34) in tRNA = 7-aminomethyl-7-carbaguanosine(34) in tRNA + guanine [RHEA:24104]
Member: S-adenosylmethionine:tRNA ribosyltransferase-isomerase (EC 2.4.99.17). Genes: queA (CHRY9393_01641, A0A6N4XU65)
  7-aminomethyl-7-carbaguanosine(34) in tRNA + S-adenosyl-L-methionine = epoxyqueuosine(34) in tRNA + adenine + L-methionine + 2 H(+) [RHEA:32155]
Member: epoxyqueuosine reductase (EC 1.17.99.6). Genes: queG (CHRY9393_00949, A0A6N4XSC1)
  epoxyqueuosine(34) in tRNA + AH2 = queuosine(34) in tRNA + A + H2O [RHEA:32159]
